Pantothenate and CoA biosynthesis - Acetobacter pomorum
KEGG pathway apom00770
Organism: Acetobacter pomorum (Prokaryotes > Bacteria > Alphaproteobacteria > Acetobacter)
The steps and any description are KEGG's general ones. This genome's genes are matched to them by orthology.
Only part of this genome's gene assignments is listed here.
Class: Metabolism > Metabolism of cofactors and vitamins

[Coenzyme A biosynthesis, pantothenate => CoA (module M00120, complete in this genome)]
(1) Pantothenate => D-4'-Phosphopantothenate. ATP + Pantothenate <=> ADP + D-4'-Phosphopantothenate (R03018, EC 2.7.1.33). Catalysed by type III pantothenate kinase: CPF11_12145.
(2) D-4'-Phosphopantothenate => (R)-4'-Phosphopantothenoyl-L-cysteine. CTP + D-4'-Phosphopantothenate + L-Cysteine <=> CMP + Diphosphate + (R)-4'-Phosphopantothenoyl-L-cysteine (R04231, EC 6.3.2.5). Catalysed by phosphopantothenoylcysteine decarboxylase / phosphopantothenate---cysteine ligase: coaBC (CPF11_01255).
(3) (R)-4'-Phosphopantothenoyl-L-cysteine => Pantetheine 4'-phosphate. (R)-4'-Phosphopantothenoyl-L-cysteine <=> Pantetheine 4'-phosphate + CO2 (R03269, EC 4.1.1.36). Catalysed by phosphopantothenoylcysteine decarboxylase / phosphopantothenate---cysteine ligase: coaBC.
(4) Pantetheine 4'-phosphate <=> Dephospho-CoA. ATP + Pantetheine 4'-phosphate <=> Diphosphate + Dephospho-CoA (R03035, EC 2.7.7.3). Catalysed by pantetheine-phosphate adenylyltransferase: CPF11_08585.
(5) Dephospho-CoA => CoA. ATP + Dephospho-CoA <=> ADP + CoA (R00130, EC 2.7.1.24). Catalysed by dephospho-CoA kinase: CPF11_03085.

[Pantothenate biosynthesis, valine/L-aspartate => pantothenate (module M00119, partly present)]
(1) L-Valine <=> 3-Methyl-2-oxobutanoic acid. L-Valine + 2-Oxoglutarate <=> 3-Methyl-2-oxobutanoic acid + L-Glutamate (R01214, EC 2.6.1.42). Catalysed by branched-chain amino acid aminotransferase: CPF11_09880.
(2) 3-Methyl-2-oxobutanoic acid => 2-Dehydropantoate. 5,10-Methylenetetrahydrofolate + 3-Methyl-2-oxobutanoic acid + H2O <=> Tetrahydrofolate + 2-Dehydropantoate (R01226, EC 2.1.2.11). Catalysed by 3-methyl-2-oxobutanoate hydroxymethyltransferase: panB (CPF11_03150).
(3) 2-Dehydropantoate <=> (R)-Pantoate. (R)-Pantoate + NADP+ <=> 2-Dehydropantoate + NADPH + H+ (R02472, EC 1.1.1.169). Catalysed by 2-dehydropantoate 2-reductase: CPF11_01070.
(4) New starting compound: L-Aspartate => beta-Alanine. Reaction R00489.
(5) (R)-Pantoate + beta-Alanine => Pantothenate. ATP + (R)-Pantoate + beta-Alanine <=> AMP + Diphosphate + Pantothenate (R02473, EC 6.3.2.1). Catalysed by pantoate--beta-alanine ligase: CPF11_10470.

[Further reactions]
- 3-Aminopropanal => beta-Alanine. 3-Aminopropanal + NAD+ + H2O <=> beta-Alanine + NADH + H+ (R00904, EC 1.2.1.3). Catalysed by aldehyde dehydrogenase (NAD+): CPF11_10225, CPF11_13310.
- Pantetheine 4'-phosphate <=> Dephospho-CoA. Dephospho-CoA + H2O <=> Pantetheine 4'-phosphate + AMP (R03036, EC 3.6.1.9). Catalysed by nucleoside triphosphate diphosphatase: CPF11_05665.
- CoA + Apo-[acyl-carrier protein] => Acyl-carrier protein + Adenosine 3',5'-bisphosphate. CoA + Apo-[acyl-carrier protein] <=> Adenosine 3',5'-bisphosphate + Acyl-carrier protein (R01625, EC 2.7.8.7). Catalysed by holo-[acyl-carrier protein] synthase: CPF11_04225.
- Pyruvate => (S)-2-Acetolactate. (S)-2-Acetolactate + CO2 <=> 2 Pyruvate (R00226, EC 2.2.1.6). Catalysed by acetolactate synthase I/II/III large subunit: CPF11_05370, ilvB (CPF11_10585); acetolactate synthase I/III small subunit: CPF11_10590.
- (S)-2-Acetolactate => (R)-2,3-Dihydroxy-3-methylbutanoate. (R)-2,3-Dihydroxy-3-methylbutanoate + NADP+ <=> (S)-2-Acetolactate + NADPH + H+ (R04439, EC 1.1.1.86). Catalysed by ketol-acid reductoisomerase: CPF11_10595.
- (R)-2,3-Dihydroxy-3-methylbutanoate => 3-Methyl-2-oxobutanoic acid. (R)-2,3-Dihydroxy-3-methylbutanoate <=> 3-Methyl-2-oxobutanoic acid + H2O (R04441, EC 4.2.1.9). Catalysed by dihydroxy-acid dehydratase: CPF11_08340.
- Pantetheine => Pantetheine 4'-phosphate. ATP + Pantetheine <=> ADP + Pantetheine 4'-phosphate (R02971, EC 2.7.1.33). Catalysed by type III pantothenate kinase: CPF11_12145.
- N-((R)-Pantothenoyl)-L-cysteine => (R)-4'-Phosphopantothenoyl-L-cysteine. ATP + N-((R)-Pantothenoyl)-L-cysteine <=> ADP + (R)-4'-Phosphopantothenoyl-L-cysteine (R04391, EC 2.7.1.33). Catalysed by type III pantothenate kinase: CPF11_12145.

[Modules complete in this genome]
- Valine/isoleucine biosynthesis, pyruvate => valine / 2-oxobutanoate => isoleucine (M00019)
- Coenzyme A biosynthesis, pantothenate => CoA (M00120)
